Organism: Actinomadura luteofluorescens. Proteins placed by automatic annotation (unreviewed entries).

Sub-pathway: chorismate from D-erythrose 4-phosphate and phosphoenolpyruvate
Step 1 of 7: 3-deoxy-7-phosphoheptulonate synthase (EC 2.5.1.54). Genes: BJY14_008140 (A0A7Y9EQN1)
  D-erythrose 4-phosphate + phosphoenolpyruvate + H2O = 7-phospho-2-dehydro-3-deoxy-D-arabino-heptonate + phosphate [RHEA:14717]
Step 2 of 7: 3-dehydroquinate synthase (EC 4.2.3.4). Genes: aroB (BJY14_001344, A0A7Y9ED84)
  7-phospho-2-dehydro-3-deoxy-D-arabino-heptonate = 3-dehydroquinate + phosphate [RHEA:21968]
Step 3 of 7: 3-dehydroquinate dehydratase (EC 4.2.1.10). Genes: aroQ (BJY14_001343, A0A7Y9ECR4)
  3-dehydroquinate = 3-dehydroshikimate + H2O [RHEA:21096]
Step 5 of 7: shikimate kinase (EC 2.7.1.71). Genes: aroK (BJY14_001345, A0A7Y9ED29)
  shikimate + ATP = 3-phosphoshikimate + ADP + H(+) [RHEA:13121]
Step 6 of 7: 3-phosphoshikimate 1-carboxyvinyltransferase (EC 2.5.1.19). Genes: aroA (BJY14_002343, A0A7Y9JEW0)
  3-phosphoshikimate + phosphoenolpyruvate = 5-O-(1-carboxyvinyl)-3-phosphoshikimate + phosphate [RHEA:21256]
Step 7 of 7: chorismate synthase (EC 4.2.3.5). Genes: aroC (BJY14_001346, A0A7Y9ECV6)
  5-O-(1-carboxyvinyl)-3-phosphoshikimate = chorismate + phosphate [RHEA:21020]

Pathway: chorismate biosynthesis (metabolic intermediate biosynthesis) in Actinomadura luteofluorescens.
